Organism: Lonicera japonica
Source: MapMan bin assignment (PLAZA 5.0)

Genes assigned to this bin (2):
- Lj5A282G68
- Lj9A281G42

MapMan bin: Vesicle trafficking > post-Golgi trafficking > clathrin coated vesicle (CCV) machinery > CCV plasma membrane detachment > dynamin (DRP2)
Identifier: 22.3.1.9.1
Parent bin: Vesicle trafficking > post-Golgi trafficking > clathrin coated vesicle (CCV) machinery > CCV plasma membrane detachment
